A KEGG organism pathway
Organism: Salvelinus fontinalis (brook trout) (Eukaryotes > Animals > Fishes > other Teleostei)
Derived from the reference map by orthology, which does not show that the pathway is active here.

Interactions and regulation (reference wiring, genes placed by orthology)
- 129838939 [IGF1] activates igf1ra/129834827 [IGF1R]/129867073 [IGF1R].
- igf1ra/129834827 [IGF1R]/129867073 [IGF1R] activates kras/zgc:55558/129866877 [KRAS].
- kras/zgc:55558/129866877 [KRAS] activates pik3ca group (pik3ca, pik3cd, 129814381 [PIK3CA_B_D], 129822350 [PIK3CA_B_D], 129823769 [PIK3CA_B_D], 129831796 [PIK3CA_B_D], 129866024 [PIK3CA_B_D], 129813802 [PIK3R1_2_3]).
- pik3ca group activates Phosphatidylinositol-3,4,5-trisphosphate.
- Phosphatidylinositol-3,4,5-trisphosphate activates akt2 group (akt2, akt3a, 129811608 [AKT], 129812717 [AKT], 129817386 [AKT], 129825194 [AKT], 129831775 [AKT], 129838414 [AKT], 129839573 [AKT], 129863537 [AKT], 129868686 [AKT]).
- akt2 group activates adcy1a group (adcy1a, adcy6a, adcy8, adcy9a, 129813986 [ADCY1], 129823634 [ADCY1], 129820106 [ADCY2], 129830925 [ADCY2], 129825202 [ADCY3], 129837333 [ADCY3], 129857805 [ADCY3], 129816599 [ADCY5], 129821110 [ADCY5], 129829634 [ADCY6], 129860518 [ADCY6], 129861167 [ADCY6], 129834661 [ADCY7], 129854461 [ADCY7], si:ch211-132f19.7).
- akt2 group inhibits foxo1a group (foxo1a, foxo3a, foxo3b, 129862898 [FOXO1], 129868713 [FOXO1], 129811961 [FOXO3], 129817143 [FOXO3]) by phosphorylation.
- akt2 group activates mtor/129837819 [RAPTOR] by phosphorylation.
- akt2 group indirectly activates prkaa2 group (prkaa2, 129818121 [PRKAA], 129863736 [PRKAA], 129869637 [PRKAA], 129824109 [PRKAG]).
- adcy1a group activates 3',5'-Cyclic AMP.
- 3',5'-Cyclic AMP activates prkacba group (prkacba, 129813724 [PKA], 129824128 [PKA], 129827892 [PKA], 129833523 [PKA]).
- prkacba group inhibits foxo1a group by phosphorylation.
- foxo1a group induces expression of 129817173 [SOD2] and cat/129838928 [katE].
- prkaa2 group inhibits mtor/129837819 [RAPTOR].
- mtor/129837819 [RAPTOR] activates rps6kb1b group (rps6kb1b, 129817643 [RPS6KB], 129831929 [RPS6KB], 129840973 [RPS6KB], 129855873 [RPS6KB], 129868296 [RPS6KB]) by phosphorylation.
- 129813579 [INSR] group (129813579 [INSR], 129824478 [INSR], 129855671 [INSR], 129869415 [INSR]) activates irs1 group (irs1, 129816972 [IRS1], 129835267 [IRS1], si:ch73-335l21.1, si:ch211-284e13.4, 129816808 [IRS2], 129840298 [IRS2], 129859514 [IRS2]).
- irs1 group activates pik3ca group.
- igf1ra/129834827 [IGF1R]/129867073 [IGF1R] activates 129816972 [IRS1] group (irs1, 129816972 [IRS1], 129835267 [IRS1], si:ch73-335l21.1, si:ch211-284e13.4) and pik3ca group.
- 129816972 [IRS1] group activates pik3ca group.
- akt2 group inhibits foxo3a group (foxo3a, foxo3b, 129811961 [FOXO3], 129817143 [FOXO3]) by phosphorylation.
- foxo3a group induces expression of 129817173 [SOD2]/129864142 [SOD1]/129867899 [SOD1] and 129822160 [HSPA1_6_8] group (129822160 [HSPA1_6_8], 129829570 [HSPA1_6_8], 129831945 [HSPA1_6_8], 129832946 [HSPA1_6_8], 129832947 [HSPA1_6_8], 129832948 [HSPA1_6_8], 129832978 [HSPA1_6_8], 129861314 [HSPA1_6_8], 129868058 [HSPA1_6_8]).
- mtor/129837819 [RAPTOR] inhibits eif4ebp2/129836516 [EIF4EBP2].
- eif4ebp2/129836516 [EIF4EBP2] induces expression of 129817173 [SOD2]/129864142 [SOD1]/129867899 [SOD1] and 129822160 [HSPA1_6_8] group.
- 129836094 [SIRT1]/129853626 [SIRT1] activates foxo1a group.
- hdac1 group (hdac1, 129811556 [HDAC1_2], 129812770 [HDAC1_2], 129825000 [HDAC1_2], 129830689 [HDAC1_2]) indirectly inhibits 129836094 [SIRT1]/129853626 [SIRT1].
- 129813579 [INSR] group activates 129816972 [IRS1] group and pik3cd group (pik3ca, pik3cd, 129814381 [PIK3CA_B_D], 129822350 [PIK3CA_B_D], 129823769 [PIK3CA_B_D], 129831796 [PIK3CA_B_D], 129866024 [PIK3CA_B_D]).
- 129816972 [IRS1] group activates pik3cd group.
- pik3cd group activates Phosphatidylinositol-3,4,5-trisphosphate.
- rps6kb1b group inhibits 129811540 [FOXA2] group (129811540 [FOXA2], 129812703 [FOXA2], 129817613 [FOXA2], 129824937 [FOXA2]).
- 129811540 [FOXA2] group induces expression of 129817173 [SOD2] and cat/129838928 [katE].
- foxo3a group induces expression of 129817173 [SOD2] and cat/129838928 [katE].
- 129836094 [SIRT1]/129853626 [SIRT1] activates foxo3a group.

Genes
- pik3ca (129810535): (RefSeq) phosphatidylinositol 4,5-bisphosphate 3-kinase catalytic subunit alpha isoform [K00922; EC 2.7.1.153]
- 129814381: phosphatidylinositol 4,5-bisphosphate 3-kinase catalytic subunit alpha isoform-like [K00922; EC 2.7.1.153]
- 129822350: phosphatidylinositol 4,5-bisphosphate 3-kinase catalytic subunit beta isoform-like [K00922; EC 2.7.1.153]
- 129823769: phosphatidylinositol 4,5-bisphosphate 3-kinase catalytic subunit alpha isoform-like isoform X1 [K00922; EC 2.7.1.153]
- pik3cd (129830130): (RefSeq) phosphatidylinositol 4,5-bisphosphate 3-kinase catalytic subunit delta isoform isoform X1 [K00922; EC 2.7.1.153]
- 129831796: phosphatidylinositol 4,5-bisphosphate 3-kinase catalytic subunit beta isoform-like [K00922; EC 2.7.1.153]
- 129866024: phosphatidylinositol 4,5-bisphosphate 3-kinase catalytic subunit alpha isoform-like isoform X1 [K00922; EC 2.7.1.153]
- 129813802: phosphatidylinositol 3-kinase regulatory subunit gamma-like isoform X1 [K02649]
- 129822160: heat shock 70kDa protein 1/6/8 [K03283]
- 129829570: heat shock 70kDa protein 1/6/8 [K03283]
- 129831945: heat shock 70kDa protein 1/6/8 [K03283]
- 129832946: heat shock 70kDa protein 1/6/8 [K03283]
- 129832947: heat shock 70kDa protein 1/6/8 [K03283]
- 129832948: heat shock 70kDa protein 1/6/8 [K03283]
- 129832978: heat shock 70kDa protein 1/6/8 [K03283]
- 129861314: heat shock 70kDa protein 1/6/8 [K03283]
- 129868058: heat shock 70kDa protein 1/6/8 [K03283]
- clpb (129831706): ATP-dependent Clp protease ATP-binding subunit ClpB [K03695]
- 129838928: catalase-like [K03781; EC 1.11.1.6]
- cat (129862865): (RefSeq) catalase [K03781; EC 1.11.1.6]
- prkacba (129811113): (RefSeq) protein kinase, cAMP-dependent, catalytic, beta a isoform X1 [K04345; EC 2.7.11.11]
- 129813724: cAMP-dependent protein kinase catalytic subunit beta [K04345; EC 2.7.11.11]
- 129824128: cAMP-dependent protein kinase catalytic subunit beta-like [K04345; EC 2.7.11.11]
- 129827892: cAMP-dependent protein kinase catalytic subunit alpha [K04345; EC 2.7.11.11]
- 129833523: cAMP-dependent protein kinase catalytic subunit alpha isoform X1 [K04345; EC 2.7.11.11]
- 129811608: RAC-alpha serine/threonine-protein kinase [K04456; EC 2.7.11.1]
- 129812717: RAC-alpha serine/threonine-protein kinase-like [K04456; EC 2.7.11.1]
- 129817386: RAC-alpha serine/threonine-protein kinase-like isoform X1 [K04456; EC 2.7.11.1]
- akt2 (129822379): (RefSeq) RAC-beta serine/threonine-protein kinase [K04456; EC 2.7.11.1]
- 129825194: RAC-alpha serine/threonine-protein kinase-like isoform X1 [K04456; EC 2.7.11.1]
- akt3a (129828808): (RefSeq) RAC-gamma serine/threonine-protein kinase [K04456; EC 2.7.11.1]
- 129831775: RAC-beta serine/threonine-protein kinase [K04456; EC 2.7.11.1]
- 129838414: RAC-gamma serine/threonine-protein kinase-like [K04456; EC 2.7.11.1]
- 129839573: RAC-gamma serine/threonine-protein kinase-like [K04456; EC 2.7.11.1]
- 129863537: RAC-beta serine/threonine-protein kinase-like [K04456; EC 2.7.11.1]
- 129868686: RAC-beta serine/threonine-protein kinase-like [K04456; EC 2.7.11.1]
- 129813579: insulin receptor-like isoform X1 [K04527; EC 2.7.10.1]
- 129824478: insulin receptor-like [K04527; EC 2.7.10.1]
- 129855671: insulin receptor-like [K04527; EC 2.7.10.1]
- 129869415: insulin receptor-like isoform X1 [K04527; EC 2.7.10.1]
- 129817173: superoxide dismutase [Mn], mitochondrial [K04564; EC 1.15.1.1]
- 129864142: superoxide dismutase [Cu-Zn]-like [K04565; EC 1.15.1.1]
- 129867899: superoxide dismutase [Cu-Zn]-like [K04565; EC 1.15.1.1]
- 129817643: ribosomal protein S6 kinase beta-1-like [K04688; EC 2.7.11.1]
- rps6kb1b (129822150): (RefSeq) ribosomal protein S6 kinase beta-1 [K04688; EC 2.7.11.1]
- 129831929: ribosomal protein S6 kinase beta-1-like [K04688; EC 2.7.11.1]
- 129840973: ribosomal protein S6 kinase beta-2-like [K04688; EC 2.7.11.1]
- 129855873: ribosomal protein S6 kinase beta-2-like isoform X1 [K04688; EC 2.7.11.1]
- 129868296: ribosomal protein S6 kinase beta-1-like isoform X1 [K04688; EC 2.7.11.1]
- 129834827: insulin-like growth factor 1 receptor [K05087; EC 2.7.10.1]
- igf1ra (129862483): (RefSeq) insulin-like growth factor 1a receptor [K05087; EC 2.7.10.1]
- 129867073: insulin-like growth factor 1 receptor [K05087; EC 2.7.10.1]
- 129838939: insulin-like growth factor I isoform X1 [K05459]
- 129811556: probable histone deacetylase 1-B [K06067; EC 3.5.1.98]
- 129812770: histone deacetylase 1-like [K06067; EC 3.5.1.98]
- hdac1 (129820296): (RefSeq) histone deacetylase 1 [K06067; EC 3.5.1.98]
- 129825000: histone deacetylase 2 [K06067; EC 3.5.1.98]
- 129830689: probable histone deacetylase 1-B [K06067; EC 3.5.1.98]
- 129816808: insulin receptor substrate 2-like [K07187]
- 129840298: insulin receptor substrate 2-like [K07187]
- 129859514: insulin receptor substrate 2-like [K07187]
- 129818121: 5'-AMP-activated protein kinase catalytic subunit alpha-1-like [K07198; EC 2.7.11.31]
- prkaa2 (129855355): (RefSeq) 5'-AMP-activated protein kinase catalytic subunit alpha-2 isoform X1 [K07198; EC 2.7.11.31]
- 129863736: 5'-AMP-activated protein kinase catalytic subunit alpha-1-like [K07198; EC 2.7.11.31]
- 129869637: 5'-AMP-activated protein kinase catalytic subunit alpha-2-like isoform X1 [K07198; EC 2.7.11.31]
- 129824109: 5'-AMP-activated protein kinase subunit gamma-1-like isoform X1 [K07200]
- foxo1a (129822482): (RefSeq) forkhead box protein O1-A [K07201]
- 129862898: forkhead box protein O1-A-like [K07201]
- 129868713: forkhead box protein O1-A-like [K07201]
- mtor (129830183): (RefSeq) serine/threonine-protein kinase mTOR isoform X1 [K07203; EC 2.7.11.1]
- 129837819: regulatory-associated protein of mTOR-like isoform X1 [K07204]
- zgc:55558 (129831975): GTPase KRas [K07827]
- kras (129862326): GTPase KRas [K07827]
- 129866877: GTPase KRas [K07827]
- 129811540: hepatocyte nuclear factor 3-beta [K08035]
- 129812703: hepatocyte nuclear factor 3-beta-like [K08035]
- 129817613: forkhead box protein A2-like [K08035]
- 129824937: forkhead box protein A2-like [K08035]
- 129813986: adenylate cyclase type 1-like isoform X1 [K08041; EC 4.6.1.1]
- 129823634: adenylate cyclase type 1-like isoform X1 [K08041; EC 4.6.1.1]
- adcy1a (129869513): (RefSeq) adenylate cyclase type 1 isoform X1 [K08041; EC 4.6.1.1]
- 129820106: adenylate cyclase type 2-like isoform X1 [K08042; EC 4.6.1.1]
- 129830925: adenylate cyclase type 2-like isoform X1 [K08042; EC 4.6.1.1]
- 129825202: adenylate cyclase type 3-like [K08043; EC 4.6.1.1]
- 129837333: adenylate cyclase type 3-like isoform X1 [K08043; EC 4.6.1.1]
- 129857805: adenylate cyclase type 3-like isoform X1 [K08043; EC 4.6.1.1]
- 129816599: adenylate cyclase type 5-like isoform X1 [K08045; EC 4.6.1.1]
- 129821110: adenylate cyclase type 5-like isoform X1 [K08045; EC 4.6.1.1]
- 129829634: adenylate cyclase type 6-like [K08046; EC 4.6.1.1]
- adcy6a (129830361): (RefSeq) adenylate cyclase type 6 [K08046; EC 4.6.1.1]
- 129860518: adenylate cyclase type 6-like [K08046; EC 4.6.1.1]
- 129861167: adenylate cyclase type 6-like [K08046; EC 4.6.1.1]
- 129834661: adenylate cyclase type 2-like isoform X1 [K08047; EC 4.6.1.1]
- 129854461: adenylate cyclase type 2-like isoform X1 [K08047; EC 4.6.1.1]
- si:ch211-132f19.7 (129813237): (RefSeq) LOW QUALITY PROTEIN: adenylate cyclase type 8 [K08048; EC 4.6.1.1]
- adcy8 (129814455): (RefSeq) adenylate cyclase type 8 isoform X1 [K08048; EC 4.6.1.1]
- adcy9a (129851299): (RefSeq) adenylate cyclase type 9 [K08049; EC 4.6.1.1]
- 129811961: forkhead box protein O3-like [K09408]
- foxo3a (129813168): (RefSeq) forkhead box protein O3a [K09408]
- 129817143: forkhead box protein O3-like [K09408]
- foxo3b (129825318): (RefSeq) forkhead box protein O3B [K09408]
- 129836094: NAD-dependent protein deacetylase sirtuin-1-like [K11411; EC 2.3.1.286]
- 129853626: NAD-dependent protein deacetylase sirtuin-1-like isoform X1 [K11411; EC 2.3.1.286]
- 129816972: insulin receptor substrate 1 [K16172]
- irs1 (129832487): insulin receptor substrate 1 [K16172]
- 129835267: insulin receptor substrate 1 [K16172]
- si:ch73-335l21.1 (129865716): insulin receptor substrate 1 [K16172]
- si:ch211-284e13.4 (129868478): insulin receptor substrate 1 [K16172]
- 129836516: eukaryotic translation initiation factor 4E binding protein 2 [K18644]
- eif4ebp2 (129859051): eukaryotic translation initiation factor 4E binding protein 2 [K18644]

The pathway described above: Longevity regulating pathway - multiple species - Salvelinus fontinalis (brook trout)
KEGG pathway sfon04213
Class: Organismal Systems > Aging
